MapMan bin: RNA processing > pre-mRNA splicing > U12-type-intron-specific minor spliceosome > U11/U12 small nuclear ribonucleoprotein particle (snRNP) > RNA chaperone (U11/U12-31K)
Species: Chenopodium quinoa
Database: MapMan bin assignment (PLAZA 5.0)
Identifier: 16.2.4.2.3
Parent bin: RNA processing > pre-mRNA splicing > U12-type-intron-specific minor spliceosome > U11/U12 small nuclear ribonucleoprotein particle (snRNP)

Genes assigned to this bin (1):
- AUR62001832
